A KEGG organism pathway
Organism: Marinomonas pontica (Prokaryotes > Bacteria > other Gammaproteobacteria > Marinomonas)
Projected from a reference pathway through KEGG orthologs, so not all of it need apply to this organism.
Only part of this genome's gene assignments is listed here.

[Reactions]
* dTDP-4-dehydro-beta-L-rhamnose => dTDP-L-rhamnose. dTDP-L-rhamnose + NADP+ <=> dTDP-4-dehydro-beta-L-rhamnose + NADPH + H+ (R02777, EC 1.1.1.133). Catalysed by dTDP-4-dehydrorhamnose reductase: MACH16_24520.

This pathway is Polyketide sugar unit biosynthesis - Marinomonas pontica.
KEGG pathway mpon00523
Class: Metabolism > Metabolism of terpenoids and polyketides
